Pathway: Biotin metabolism - Rickettsia felis
KEGG pathway rfe00780
Organism: Rickettsia felis (Prokaryotes > Bacteria > Alphaproteobacteria > Rickettsia)
Projected from a reference pathway through KEGG orthologs, so not all of it need apply to this organism.
Class: Metabolism > Metabolism of cofactors and vitamins

Pimeloyl-ACP biosynthesis, BioC-BioH pathway, malonyl-ACP => pimeloyl-ACP (module M00572, partly present)
1. Malonyl-[acyl-carrier protein] => Malonyl-[acp] methyl ester. Reaction R09543. No gene is listed for this step.
2. Malonyl-[acp] methyl ester => 3-Ketoglutaryl-[acp] methyl ester. Malonyl-[acp] methyl ester + Malonyl-[acyl-carrier protein] <=> 3-Ketoglutaryl-[acp] methyl ester + CO2 + Acyl-carrier protein (R10115, EC 2.3.1.179). Catalysed by 3-oxoacyl-[acyl-carrier-protein] synthase II: fabF (RF_1224).
3. 3-Ketoglutaryl-[acp] methyl ester => 3-Hydroxyglutaryl-[acp] methyl ester. 3-Ketoglutaryl-[acp] methyl ester + NADPH + H+ <=> 3-Hydroxyglutaryl-[acp] methyl ester + NADP+ (R10116, EC 1.1.1.100). Catalysed by 3-oxoacyl-[acyl-carrier protein] reductase: fabG (RF_1222).
4. 3-Hydroxyglutaryl-[acp] methyl ester => Enoylglutaryl-[acp] methyl ester. 3-Hydroxyglutaryl-[acp] methyl ester <=> Enoylglutaryl-[acp] methyl ester + H2O (R10117, EC 4.2.1.59). Catalysed by 3-hydroxyacyl-[acyl-carrier-protein] dehydratase: fabZ (RF_0007).
5. Enoylglutaryl-[acp] methyl ester => Glutaryl-[acp] methyl ester. Enoylglutaryl-[acp] methyl ester + NADPH + H+ <=> Glutaryl-[acp] methyl ester + NADP+ (R10118, EC 1.3.1.10). Catalysed by enoyl-[acyl-carrier protein] reductase I: fabI (RF_0575).
6. Glutaryl-[acp] methyl ester => 3-Ketopimeloyl-[acp] methyl ester. Glutaryl-[acp] methyl ester + Malonyl-[acyl-carrier protein] <=> 3-Ketopimeloyl-[acp] methyl ester + CO2 + Acyl-carrier protein (R10119, EC 2.3.1.179). Catalysed by 3-oxoacyl-[acyl-carrier-protein] synthase II: fabF.
7. 3-Ketopimeloyl-[acp] methyl ester => 3-Hydroxypimeloyl-[acp] methyl ester. 3-Ketopimeloyl-[acp] methyl ester + NADPH + H+ <=> 3-Hydroxypimeloyl-[acp] methyl ester + NADP+ (R10120, EC 1.1.1.100). Catalysed by 3-oxoacyl-[acyl-carrier protein] reductase: fabG.
8. 3-Hydroxypimeloyl-[acp] methyl ester => Enoylpimeloyl-[acp] methyl ester. 3-Hydroxypimeloyl-[acp] methyl ester <=> Enoylpimeloyl-[acp] methyl ester + H2O (R10121, EC 4.2.1.59). Catalysed by 3-hydroxyacyl-[acyl-carrier-protein] dehydratase: fabZ.
9. Enoylpimeloyl-[acp] methyl ester => Pimeloyl-[acyl-carrier protein] methyl ester. Enoylpimeloyl-[acp] methyl ester + NADPH + H+ <=> Pimeloyl-[acyl-carrier protein] methyl ester + NADP+ (R10122, EC 1.3.1.10). Catalysed by enoyl-[acyl-carrier protein] reductase I: fabI.
10. Pimeloyl-[acyl-carrier protein] methyl ester => Pimeloyl-[acyl-carrier protein]. Reaction R09725. No gene is listed for this step.

Further reactions
* Dethiobiotin => Biotin. Dethiobiotin + Sulfur donor + 2 S-Adenosyl-L-methionine + 2 e- + 2 H+ <=> Biotin + 2 L-Methionine + 2 5'-Deoxyadenosine (R01078, EC 2.8.1.6). Catalysed by biotin synthase: bioB (RF_0527).
* Biotin => Biotinyl-5'-AMP. ATP + Biotin <=> Diphosphate + Biotinyl-5'-AMP (R01074, EC 6.3.4.15). Catalysed by BirA family transcriptional regulator, biotin operon repressor / biotin---[acetyl-CoA-carboxylase] ligase: birA (RF_0744).
* Biotinyl-5'-AMP => Holo-[carboxylase]. Biotinyl-5'-AMP + Apo-[carboxylase] <=> AMP + Holo-[carboxylase] (R05145, EC 6.3.4.15). Catalysed by BirA family transcriptional regulator, biotin operon repressor / biotin---[acetyl-CoA-carboxylase] ligase: birA.
